# Enzyme classification > EC_1 oxidoreductases > EC_1.13 oxidoreductase acting on single donor with incorporation of molecular oxygen (oxygenase)

Organism: Calamus simplicifolius
Source: MapMan bin assignment (PLAZA 5.0)

Genes assigned to this bin (28):
CALSI_Maker00028277, CALSI_Maker00050700, CALSI_Maker00048113, CALSI_Maker00044821, CALSI_Maker00001728, CALSI_Maker00011822, CALSI_Maker00012997, CALSI_Maker00034607, CALSI_Maker00034731, CALSI_Maker00030563, CALSI_Maker00046003, CALSI_Maker00016842, CALSI_Maker00013002, CALSI_Maker00002765, CALSI_Maker00034606, CALSI_Maker00035115, CALSI_Maker00024343, CALSI_Maker00018888, CALSI_Maker00011860, CALSI_Maker00013003, CALSI_Maker00002553, CALSI_Maker00046000, CALSI_Maker00014614, CALSI_Maker00039268, CALSI_Maker00045591,
CALSI_Maker00004384, CALSI_Maker00014085, CALSI_Maker00002551

Identifier: 50.1.12
Parent bin: Enzyme classification > EC_1 oxidoreductases
